MapMan bin: Protein homeostasis > ubiquitin-proteasome system > 26S proteasome > 20S core particle > assembly > PAC1-PAC2 assembly chaperone dimer > component PAC1
Species: Oryza sativa Japonica Group
Database: MapMan bin assignment (MapMan store resource 541)
Identifier: 19.2.5.1.3.1.1
Parent bin: Protein homeostasis > ubiquitin-proteasome system > 26S proteasome > 20S core particle > assembly > PAC1-PAC2 assembly chaperone dimer

Genes assigned to this bin (1):
- LOC4324590 (uncharacterized LOC4324590)
